Oxidative phosphorylation - Acidaminococcus fermentans
KEGG pathway afn00190
Organism: Acidaminococcus fermentans (Prokaryotes > Bacteria > other Bacillota > Acidaminococcus)
Projected from a reference pathway through KEGG orthologs, so not all of it need apply to this organism.
Class: Metabolism > Energy metabolism

Genes
- Acfer_1712: ATP synthase F1, alpha subunit [K02111; EC 7.1.2.2, 7.2.2.1]
- Acfer_1710: ATP synthase F1, beta subunit [K02112; EC 7.1.2.2, 7.2.2.1]
- Acfer_1711: ATP synthase F1, gamma subunit [K02115]
- Acfer_1709: ATP synthase F1, epsilon subunit [K02114]
- Acfer_1715: ATP synthase F0, A subunit [K02108]
- Acfer_1713: ATP synthase F0, B subunit [K02109]
- Acfer_1714: ATP synthase F0, C subunit [K02110]
- Acfer_0186: H(+)-transporting two-sector ATPase [K02117; EC 7.1.2.2, 7.2.2.1]
- Acfer_0187: H(+)-transporting two-sector ATPase [K02118]
- Acfer_0184: H+transporting two-sector ATPase C (AC39) subunit [K02119]
- Acfer_0188: V-type ATPase, D subunit [K02120]
- Acfer_0183: H+transporting two-sector ATPase E subunit [K02121]
- Acfer_0185: Vacuolar H+transporting two-sector ATPase F subunit [K02122]
- Acfer_0180: conserved hypothetical protein [K02107]
- Acfer_0181: V-type ATPase 116 kDa subunit [K02123]
- Acfer_0182: H+transporting two-sector ATPase C subunit [K02124]
- Acfer_0604: Inorganic diphosphatase [K15986; EC 3.6.1.1]
- Acfer_1331: HAD-superfamily hydrolase, subfamily IA, variant 3 [K06019; EC 3.6.1.1]
- Acfer_1858: Polyphosphate kinase [K00937; EC 2.7.4.1]

Modules complete in this genome
- V/A-type ATPase, prokaryotes (M00159)
